Protein lipoylation via endogenous pathway in Suillus luteus UH-Slu-Lm8-n1

Class: Protein modification. Proteins placed by automatic annotation (unreviewed entries).

Sub-pathway: protein N(6)-(lipoyl)lysine from octanoyl-[acyl-carrier-protein]
Step 2 of 2: lipoyl synthase (EC 2.8.1.8). Genes: CY34DRAFT_21469 (A0A0D0AAK9)
  [[Fe-S] cluster scaffold protein carrying a second [4Fe-4S](2+) cluster] + N(6)-octanoyl-L-lysyl-[protein] + 2 oxidized [2Fe-2S]-[ferredoxin] + 2 S-adenosyl-L-methionine + 4 H(+) = [[Fe-S] cluster scaffold protein] + N(6)-[(R)-dihydrolipoyl]-L-lysyl-[protein] + 4 Fe(3+) + 2 hydrogen sulfide + 2 5'-deoxyadenosine + 2 L-methionine + 2 reduced [2Fe-2S]-[ferredoxin] [RHEA:16585]

Not placed at a step:
Other members. Genes: CY34DRAFT_798797 (A0A0D0B1Q9)
